A KEGG organism pathway
Organism: Methanococcus voltae (Prokaryotes > Archaea > Methanobacteriota > Methanococcus)
Derived from the reference map by orthology, which does not show that the pathway is active here.

Genes
* Mvol_1390: Transcription factor TFIIB cyclin-related protein [K03124]
* Mvol_1694: TATA-box binding family protein [K03120]
* Mvol_1395: Transcription factor TFIIE, alpha subunit [K03136]

Name of this pathway: Basal transcription factors - Methanococcus voltae
KEGG pathway mvo03022
Class: Genetic Information Processing > Transcription
